# Monobactam biosynthesis - Secondary endosymbiont of Ctenarytaina eucalypti
KEGG pathway sect00261
Organism: Secondary endosymbiont of Ctenarytaina eucalypti (Prokaryotes > Bacteria > Enterobacteria > unclassified aphid symbionts)
Projected from a reference pathway through KEGG orthologs, so not all of it need apply to this organism.
Class: Metabolism > Biosynthesis of other secondary metabolites

Monobactams are beta-lactam antibiotics containing a monocyclic beta-lactam nucleus, which is structurally different from penicillin and cephalosporin core structures with another fused ring. This diagram shows biosynthesis of nocardicin A, a naturally occurring monobactam, via the pentapeptide formed by condensation of L-4-hydroxyphenylglycine (L-pHPG), L-arginine and L-serine. Other naturally occurring monobactams are also shown but the biosynthetic pathway is not yet fully characterized. Sulfazecin and other 3-aminomonobactamic acid derivatives are derived from serine or threonine, and tabtoxinine-beta-lactam is a phytotoxin. Aztreonam, a synthetic monobactam originally isolated as SQ 26,180 from Chromobacterium violaceum, is the first clinically used monobactam.

Reactions
- L-Aspartate => 4-Phospho-L-aspartate. ATP + L-Aspartate <=> ADP + 4-Phospho-L-aspartate (R00480, EC 2.7.2.4). Catalysed by aspartate kinase: A359_05700.
- Sulfate => Adenylyl sulfate. ATP + Sulfate <=> Diphosphate + Adenylyl sulfate (R00529, EC 2.7.7.4). Catalysed by sulfate adenylyltransferase subunit 1: A359_01460; sulfate adenylyltransferase subunit 2: A359_01470.
- Pyruvate + L-Aspartate 4-semialdehyde => (2S,4S)-4-Hydroxy-2,3,4,5-tetrahydrodipicolinate. L-Aspartate 4-semialdehyde + Pyruvate <=> (2S,4S)-4-Hydroxy-2,3,4,5-tetrahydrodipicolinate + H2O (R10147, EC 4.3.3.7). Catalysed by 4-hydroxy-tetrahydrodipicolinate synthase: A359_06540.
- (2S,4S)-4-Hydroxy-2,3,4,5-tetrahydrodipicolinate => 2,3,4,5-Tetrahydrodipicolinate. 2,3,4,5-Tetrahydrodipicolinate + NAD+ + H2O <=> (2S,4S)-4-Hydroxy-2,3,4,5-tetrahydrodipicolinate + NADH + H+ (R04198, EC 1.17.1.8). Catalysed by 4-hydroxy-tetrahydrodipicolinate reductase: A359_05570.
- (2S,4S)-4-Hydroxy-2,3,4,5-tetrahydrodipicolinate => 2,3,4,5-Tetrahydrodipicolinate. 2,3,4,5-Tetrahydrodipicolinate + NADP+ + H2O <=> (2S,4S)-4-Hydroxy-2,3,4,5-tetrahydrodipicolinate + NADPH + H+ (R04199, EC 1.17.1.8). Catalysed by 4-hydroxy-tetrahydrodipicolinate reductase: A359_05570.

Other genes on the map
- A359_04410: aspartate-semialdehyde dehydrogenase, gamma-proteobacterial [K00133; EC 1.2.1.11]
